Glycerophospholipid metabolism in Zeaxanthinibacter enoshimensis

Class: Membrane lipid metabolism. Proteins placed by automatic annotation (unreviewed entries).

Member: glycerol-3-phosphate dehydrogenase [NAD(P)(+)] (EC 1.1.1.94); glycerol-3-phosphate dehydrogenase (NAD(+)) (EC 1.1.1.8). Genes: gpsA (CLV82_0798, A0A4R6TPB6)
  sn-glycerol 3-phosphate + NAD(+) = dihydroxyacetone phosphate + NADH + H(+) [RHEA:11092]
  sn-glycerol 3-phosphate + NADP(+) = dihydroxyacetone phosphate + NADPH + H(+) [RHEA:11096]
